CTP biosynthesis via salvage pathway in Pyrus ussuriensis x Pyrus communis

Class: Pyrimidine metabolism. Proteins placed by automatic annotation (unreviewed entries).

Sub-pathway: CTP from cytidine
Step 1 of 3: uridine/cytidine kinase (EC 2.7.1.48). Genes: D8674_007004 (A0A5N5FWJ5), D8674_036405 (A0A5N5GF13), D8674_036406 (A0A5N5GLE5)
  uridine + ATP = UMP + ADP + H(+) [RHEA:16825]
  cytidine + ATP = CMP + ADP + H(+) [RHEA:24674]
Step 1 of 3: uridine/cytidine kinase (EC 2.7.1.48). Genes: D8674_036332 (A0A5N5GEV1), D8674_023361 (A0A5N5GPU4)
  cytidine + ATP = CMP + ADP + H(+) [RHEA:24674]
  uridine + ATP = UMP + ADP + H(+) [RHEA:16825]
